Protein glycosylation in Mycolicibacterium phlei DSM 43239 = CCUG 21000

Class: Protein modification. Proteins placed by automatic annotation (unreviewed entries).

Other members. Genes: MPHL21000_02710 (A0A5N5VDX0)
